Nucleotide metabolism > purines > ribonucleotide (RN) anabolism > phosphoribosyldiphosphate 5-amidotransferase
Brassica napus, MapMan bin assignment (PLAZA 5.0)

Identifier: 6.1.1.1
Parent bin: Nucleotide metabolism > purines > ribonucleotide (RN) anabolism

Genes assigned to this bin (6):
- A01p00120
- C01p00160
- A07p04490
- A01p03780
- C07p07150
- C01p04060
